Organism: Punica granatum
Source: MapMan bin assignment (PLAZA 5.0)

Genes assigned to this bin (1):
- PGR102G3368

MapMan bin: Protein translocation > nucleus > nucleocytoplasmic transport > nuclear pore complex (NPC) > outer ring > scaffold nucleoporin (NUP96/MOS3)
Identifier: 23.5.1.1.1.4
Parent bin: Protein translocation > nucleus > nucleocytoplasmic transport > nuclear pore complex (NPC) > outer ring
